Organism: Sinorhizobium fredii NGR234. Proteins placed by automatic annotation (unreviewed entries).

Sub-pathway: 5-aminolevulinate from glycine
Step 1 of 1: 5-aminolevulinate synthase (EC 2.3.1.37). Genes: hemA (NGR_c30700, C3M9N0)
  succinyl-CoA + glycine + H(+) = 5-aminolevulinate + CO2 + CoA [RHEA:12921]

Sub-pathway: coproporphyrinogen-III from 5-aminolevulinate
Step 1 of 4: porphobilinogen synthase (EC 4.2.1.24). Genes: NGR_c09530 (C3M9H7)
  2 5-aminolevulinate = porphobilinogen + 2 H2O + H(+) [RHEA:24064]
Step 2 of 4: hydroxymethylbilane synthase (EC 2.5.1.61). Genes: hemC (NGR_c32110, C3MAF1)
  4 porphobilinogen + H2O = hydroxymethylbilane + 4 NH4(+) [RHEA:13185]
Step 3 of 4: uroporphyrinogen-III synthase (EC 4.2.1.75). Genes: NGR_c32100 (C3MAF0)
  hydroxymethylbilane = uroporphyrinogen III + H2O [RHEA:18965]

Sub-pathway: protoporphyrinogen-IX from coproporphyrinogen-III (AdoMet route)
Step 1 of 1: coproporphyrinogen dehydrogenase (EC 1.3.98.3). Genes: hemN (NGR_c09890, C3M9L3)
  coproporphyrinogen III + 2 S-adenosyl-L-methionine = protoporphyrinogen IX + 2 5'-deoxyadenosine + 2 L-methionine + 2 CO2 [RHEA:15425]

Sub-pathway: protoporphyrinogen-IX from coproporphyrinogen-III (O2 route)
Step 1 of 1: coproporphyrinogen oxidase (EC 1.3.3.3). Genes: fbcF2 (NGR_c16790, C3MDC5)
  coproporphyrinogen III + O2 + 2 H(+) = protoporphyrinogen IX + 2 CO2 + 2 H2O [RHEA:18257]

Sub-pathway: protoporphyrin-IX from protoporphyrinogen-IX
Step 1 of 1. Genes: NGR_c33480 (C3MB69)
  protoporphyrinogen IX + 3 A = protoporphyrin IX + 3 AH2 [RHEA:62000]

Pathway: protoporphyrin-IX biosynthesis (porphyrin-containing compound metabolism) in Sinorhizobium fredii NGR234.
